RNA biosynthesis > RNA polymerase II-dependent transcription > transcription co-activation > MEDIATOR complex > tail module > component MED14
Olea europaea, MapMan bin assignment (PLAZA 5.0)

Identifier: 15.3.4.4.3.4
Parent bin: RNA biosynthesis > RNA polymerase II-dependent transcription > transcription co-activation > MEDIATOR complex > tail module

Genes assigned to this bin (4):
- Oeu002657.3
- Oeu021056.1
- Oeu027472.1
- Oeu027473.1
